UDP-N-acetyl-alpha-D-glucosamine biosynthesis in Halomonas caseinilytica

Class: Nucleotide-sugar biosynthesis. Proteins placed by automatic annotation (unreviewed entries).

Sub-pathway: UDP-N-acetyl-alpha-D-glucosamine from N-acetyl-alpha-D-glucosamine 1-phosphate
Step 1 of 1: UDP-N-acetylglucosamine diphosphorylase (EC 2.7.7.23); glucosamine-1-phosphate N-acetyltransferase (EC 2.3.1.157). Genes: glmU (SAMN05192556_106161, A0A1M6WIE1)
  N-acetyl-alpha-D-glucosamine 1-phosphate + UTP + H(+) = UDP-N-acetyl-alpha-D-glucosamine + diphosphate [RHEA:13509]
  alpha-D-glucosamine 1-phosphate + acetyl-CoA = N-acetyl-alpha-D-glucosamine 1-phosphate + CoA + H(+) [RHEA:13725]
